Organism: Brassica oleracea
Source: MapMan bin assignment (PLAZA 5.0)

Genes assigned to this bin (1):
- BolC4t25698H

MapMan bin: Photosynthesis > photophosphorylation > photosystem II > assembly > assembly factor (RBD1)
Identifier: 1.1.1.3.15
Parent bin: Photosynthesis > photophosphorylation > photosystem II > assembly
